One subsystem of AGORA2 Klebsiella oxytoca MGH88, a genome-scale metabolic model of Klebsiella oxytoca MGH88, version 2.01: 13 reactions and 26 genes.
Reactions are grouped by the subsystem they have in other AGORA2 strains.

reaction | equation | compartment | EC | gene rule | PMID
3-Hydroxyphenylacetate,NADH:oxygen oxidoreductase (3-hydroxylating) | 3-Hydroxyphenylacetate + H+ + NADH + O2 → (3,4-dihydroxyphenyl)acetate + H2O + NAD+ | cytoplasm | 1.14.13.3 | Klebsiella_oxytoca_MGH88__.RAST.CDS.5353 or Klebsiella_oxytoca_MGH88__.RAST.CDS.2439 | -
3,4-dihydroxyphenylacetate 2,3-dioxygenase | (3,4-dihydroxyphenyl)acetate + O2 → 5-Carboxymethyl-2-hydroxymuconate semialdehyde + H+ | cytoplasm | 1.13.11.15 | Klebsiella_oxytoca_MGH88__.RAST.CDS.2445 | -
4 carboxy 2 hydroxymuconate 6 semialdehyde dehydrogenase | 5-Carboxymethyl-2-hydroxymuconate semialdehyde + H2O + NAD+ → 5-Carboxymethyl-2-hydroxymuconate + 2 H+ + NADH | cytoplasm | 1.1.1.312 | Klebsiella_oxytoca_MGH88__.RAST.CDS.2446 | -
5 carboxymethyl 2 hydroxymuconate delta isomerase | 5-Carboxymethyl-2-hydroxymuconate ⇌ 5-Carboxy-2-oxohept-3-enedioate | cytoplasm | 5.3.3.10 | Klebsiella_oxytoca_MGH88__.RAST.CDS.2444 | -
5 carboxy 2 oxohept 3 enedioate decarboxylation | 5-Carboxy-2-oxohept-3-enedioate + H+ → 2-Hydroxyhepta-2-4-dienedioate + CO2 | cytoplasm | 4.1.1.68 | Klebsiella_oxytoca_MGH88__.RAST.CDS.2448 or Klebsiella_oxytoca_MGH88__.RAST.CDS.2447 | -
2-hydroxyhepta-2,4-diene-1,7-dioate isomerase | 2-Hydroxyhepta-2-4-dienedioate ⇌ 2-Oxohept-3-ene-1,7-dioate | cytoplasm | 4.1.1.68 | Klebsiella_oxytoca_MGH88__.RAST.CDS.2448 or Klebsiella_oxytoca_MGH88__.RAST.CDS.2447 | -
2-oxo-hept-3-ene-1,7-dioate hydratase | 2-Oxohept-3-ene-1,7-dioate + H2O → 2,4-Dihydroxyhept-2-enedioate | cytoplasm | 4.2.1.- | Klebsiella_oxytoca_MGH88__.RAST.CDS.2443 | -
4-hydroxyphenylacetate,nadh[c]:oxygen oxidoreductase (3-hydroxylating) | 4-hydroxyphenylacetate + H+ + NADH + O2 → (3,4-dihydroxyphenyl)acetate + H2O + NAD+ | cytoplasm | 1.14.13.3 | Klebsiella_oxytoca_MGH88__.RAST.CDS.2439 or Klebsiella_oxytoca_MGH88__.RAST.CDS.5353 | -
prephenate dehydrogenase | NAD+ + Prephenate → 3-(4-hydroxyphenyl)pyruvate + CO2 + NADH | cytoplasm | 1.3.1.12 | Klebsiella_oxytoca_MGH88__.RAST.CDS.399 | -
4-Hydroxyphenylpyruvate:Oxygen Oxidoreductase | 3-(4-hydroxyphenyl)pyruvate + O2 → CO2 + homogentisate | cytoplasm | 1.13.11.27 | Klebsiella_oxytoca_MGH88__.RAST.CDS.2217 or Klebsiella_oxytoca_MGH88__.RAST.CDS.2615 or Klebsiella_oxytoca_MGH88__.RAST.CDS.5019 or Klebsiella_oxytoca_MGH88__.RAST.CDS.5018 | -
Tyrosine Transaminase | 2-Oxoglutarate + L-tyrosine ⇌ 3-(4-hydroxyphenyl)pyruvate + L-glutamate | cytoplasm | 2.6.1.1, 2.6.1.5, 2.6.1.57, 2.6.1.9 | Klebsiella_oxytoca_MGH88__.RAST.CDS.2403 or Klebsiella_oxytoca_MGH88__.RAST.CDS.455 or Klebsiella_oxytoca_MGH88__.RAST.CDS.3076 or Klebsiella_oxytoca_MGH88__.RAST.CDS.3492 or Klebsiella_oxytoca_MGH88__.RAST.CDS.986 or Klebsiella_oxytoca_MGH88__.RAST.CDS.3261 or Klebsiella_oxytoca_MGH88__.RAST.CDS.3058 or Klebsiella_oxytoca_MGH88__.RAST.CDS.5680 or Klebsiella_oxytoca_MGH88__.RAST.CDS.3262 or Klebsiella_oxytoca_MGH88__.RAST.CDS.3779 or Klebsiella_oxytoca_MGH88__.RAST.CDS.2072 or (Klebsiella_oxytoca_MGH88__.RAST.CDS.5406 and unknown gene) | -
PrephenateNADP+ oxidoreductase(decarboxylating) | NADP+ + Prephenate → 3-(4-hydroxyphenyl)pyruvate + CO2 + NADPH | cytoplasm | 1.3.1.13 | Klebsiella_oxytoca_MGH88__.RAST.CDS.399 | -
Tyramine:Oxygen Oxidoreductase (Deaminating) (Flavin-Containing) (Cytosol) | H2O + O2 + Tyramine → (4-hydroxyphenyl)acetaldehyde + Hydrogen peroxide + Ammonium | cytoplasm | 1.4.3.21, 1.4.3.4, 1.4.9.2, 1.4.99.4 | Klebsiella_oxytoca_MGH88__.RAST.CDS.4312 | -

Genes: Klebsiella_oxytoca_MGH88__.RAST.CDS.2217, Klebsiella_oxytoca_MGH88__.RAST.CDS.2615, Klebsiella_oxytoca_MGH88__.RAST.CDS.5019, Klebsiella_oxytoca_MGH88__.RAST.CDS.5018, Klebsiella_oxytoca_MGH88__.RAST.CDS.5353, Klebsiella_oxytoca_MGH88__.RAST.CDS.2439, Klebsiella_oxytoca_MGH88__.RAST.CDS.2446, Klebsiella_oxytoca_MGH88__.RAST.CDS.2448, Klebsiella_oxytoca_MGH88__.RAST.CDS.2447, Klebsiella_oxytoca_MGH88__.RAST.CDS.2444, Klebsiella_oxytoca_MGH88__.RAST.CDS.2445, Klebsiella_oxytoca_MGH88__.RAST.CDS.2443, Klebsiella_oxytoca_MGH88__.RAST.CDS.399, Klebsiella_oxytoca_MGH88__.RAST.CDS.4312, Klebsiella_oxytoca_MGH88__.RAST.CDS.2403, Klebsiella_oxytoca_MGH88__.RAST.CDS.455, Klebsiella_oxytoca_MGH88__.RAST.CDS.3076, Klebsiella_oxytoca_MGH88__.RAST.CDS.3492, Klebsiella_oxytoca_MGH88__.RAST.CDS.986, Klebsiella_oxytoca_MGH88__.RAST.CDS.3261, Klebsiella_oxytoca_MGH88__.RAST.CDS.3058, Klebsiella_oxytoca_MGH88__.RAST.CDS.5680, Klebsiella_oxytoca_MGH88__.RAST.CDS.3262, Klebsiella_oxytoca_MGH88__.RAST.CDS.3779, Klebsiella_oxytoca_MGH88__.RAST.CDS.2072, Klebsiella_oxytoca_MGH88__.RAST.CDS.5406

Subsystem: Tyrosine metabolism